Thiamine biosynthesis in Ureibacillus thermosphaericus A1

Genome GCF_002370195.2 (Bacilli); 7 of 11 orthologous groups present.

- ThiD, Hydroxymethylpyrimidine/phosphomethylpyrimidine kinase (COG0351; EC 2.7.1.49;EC 2.7.4.7): UtA1_RS05385 (WP_096550292.1, 277 aa), UtA1_RS06625 (WP_096550459.1, 276 aa), UtA1_RS11045 (WP_096551053.1, 271 aa)
  4-amino-5-hydroxymethyl-2-methylpyrimidine + ATP = 4-amino-2-methyl-5-(phosphooxymethyl)pyrimidine + ADP + H(+); 4-amino-2-methyl-5-(phosphooxymethyl)pyrimidine + ATP = 4-amino-2-methyl-5-(diphosphooxymethyl)pyrimidine + ADP
- ThiS, Sulfur carrier protein ThiS (COG2104): UtA1_RS01845 (WP_096549870.1, 67 aa)
- ThiE, Thiamine monophosphate synthase (COG0352; EC 2.5.1.3): UtA1_RS01850 (WP_096549871.1, 200 aa), UtA1_RS11050 (WP_016837843.1, 208 aa)
  (1) 2-[(2R,5Z)-2-carboxy-4-methylthiazol-5(2H)-ylidene]ethyl phosphate + 4-amino-2-methyl-5-(diphosphooxymethyl)pyrimidine + 2 H(+) = thiamine phosphate + CO2 + diphosphate. (2) 2-(2-carboxy-4-methylthiazol-5-yl)ethyl phosphate + 4-amino-2-methyl-5-(diphosphooxymethyl)pyrimidine + 2 H(+) = thiamine phosphate + CO2 + diphosphate. (3) 4-methyl-5-(2-phosphooxyethyl)-thiazole + 4-amino-2-methyl-5-(diphosphooxymethyl)pyrimidine + H(+) = thiamine phosphate + diphosphate
- ThiI, Adenylyl- and sulfurtransferase ThiI (COG0301; EC 2.8.1.4): UtA1_RS13330 (WP_026018967.1, 402 aa)
  [ThiI sulfur-carrier protein]-S-sulfanyl-L-cysteine + a uridine in tRNA + 2 reduced [2Fe-2S]-[ferredoxin] + ATP + H(+) = [ThiI sulfur-carrier protein]-L-cysteine + a 4-thiouridine in tRNA + 2 oxidized [2Fe-2S]-[ferredoxin] + AMP + diphosphate
- ThiG, Thiazole synthase ThiGH, ThiG subunit (COG2022; EC 2.8.1.10): UtA1_RS01840 (WP_096549869.1, 254 aa)
  [ThiS sulfur-carrier protein]-C-terminal-Gly-aminoethanethioate + 2-iminoacetate + 1-deoxy-D-xylulose 5-phosphate = [ThiS sulfur-carrier protein]-C-terminal Gly-Gly + 2-[(2R,5Z)-2-carboxy-4-methylthiazol-5(2H)-ylidene]ethyl phosphate + 2 H2O + H(+)
- ThiM, Hydroxyethylthiazole kinase (COG2145; EC 2.7.1.50): UtA1_RS11040 (WP_016837841.1, 248 aa)
  5-(2-hydroxyethyl)-4-methylthiazole + ATP = 4-methyl-5-(2-phosphooxyethyl)-thiazole + ADP + H(+)
- ThiN, Thiamine pyrophosphokinase (COG1564; EC 2.7.6.2): UtA1_RS07935 (WP_096550627.1, 218 aa)
  thiamine + ATP = thiamine diphosphate + AMP + H(+)
Not found in this genome: ThiC (COG0422), ThiH (COG1060), ThiL (COG0611), ThiR (COG1992)
